superpathway of fatty acid biosynthesis II (plant)

Organism: Prunus persica
Source: PpersicaCyc enzyme list, placed on PMN pathways by enzyme name (computationally predicted pathway/genome database)

Reactions in order:
[fatty acid biosynthesis initiation I]
1. acetyl-CoA + a [carboxyl-carrier protein dimer]-N6-carboxybiotinyl-L-lysine => malonyl-CoA + a [biotin carboxyl-carrier-protein dimer]-N6-biotinyl-L-lysine (EC 2.1.3.15; RXN0-5055)
   no enzyme is linked to this step in the database
2. malonyl-CoA + a soluble [acyl-carrier protein] => coenzyme A + a malonyl-[acp] (EC 2.3.1.39; MALONYL-COA-ACP-TRANSACYL-RXN)
   enzyme: [acyl-carrier-protein] S-malonyltransferase, encoded by Prupe.6G048900
3. acetyl-CoA + a malonyl-[acp] + H+ => an acetoacetyl-[acp] + coenzyme A + CO2 (EC 2.3.1.180; 2.3.1.180-RXN)
   enzyme: beta-ketoacyl-ACP synthase, encoded by Prupe.5G075100
[palmitate biosynthesis II (bacteria and plants)]
4. an acetoacetyl-[acp] + NADPH + H+ => a (3R)-3-hydroxybutanoyl-[acp] + NADP+ (EC 1.1.1.100; RXN-9514)
   no enzyme is linked to this step in the database
5. a (3R)-3-hydroxybutanoyl-[acp] => H2O + a (2E)-but-2-enoyl-[acp] (EC 4.2.1.59; 4.2.1.58-RXN)
   no enzyme is linked to this step in the database
6. a (2E)-but-2-enoyl-[acp] + NADH + H+ => a butanoyl-[acp] + NAD+ (EC 1.3.1.9; RXN-9657)
   no enzyme is linked to this step in the database
7. a butanoyl-[acp] + a malonyl-[acp] + H+ => a 3-oxohexanoyl-[acp] + CO2 + a soluble [acyl-carrier protein] (EC 2.3.1.179, 2.3.1.41; RXN-9516)
   no enzyme is linked to this step in the database
8. a 3-oxohexanoyl-[acp] + NADPH + H+ => a (3R)-3-hydroxyhexanoyl-[acp] + NADP+ (EC 1.1.1.100; RXN-9518)
   no enzyme is linked to this step in the database
9. a (3R)-3-hydroxyhexanoyl-[acp] => a (2E)-hex-2-enoyl-[acp] + H2O (EC 4.2.1.59; RXN-9520)
   no enzyme is linked to this step in the database
10. a (2E)-hex-2-enoyl-[acp] + NADH + H+ => a hexanoyl-[acp] + NAD+ (EC 1.3.1.9; RXN-9658)
   no enzyme is linked to this step in the database
11. a hexanoyl-[acp] + a malonyl-[acp] + H+ => a 3-oxooctanoyl-[acp] + CO2 + a soluble [acyl-carrier protein] (EC 2.3.1.179, 2.3.1.41; RXN-9523)
   no enzyme is linked to this step in the database
12. a 3-oxooctanoyl-[acp] + NADPH + H+ => a (3R)-3-hydroxyoctanoyl-[acp] + NADP+ (EC 1.1.1.100; RXN-9524)
   no enzyme is linked to this step in the database
13. a (3R)-3-hydroxyoctanoyl-[acp] => a (2E)-oct-2-enoyl-[acp] + H2O (EC 4.2.1.59; 4.2.1.59-RXN)
   no enzyme is linked to this step in the database
14. a (2E)-oct-2-enoyl-[acp] + NADH + H+ => an octanoyl-[acp] + NAD+ (EC 1.3.1.9; RXN-9659)
   no enzyme is linked to this step in the database
15. an octanoyl-[acp] + a malonyl-[acp] + H+ => a 3-oxodecanoyl-[acp] + CO2 + a soluble [acyl-carrier protein] (EC 2.3.1.179, 2.3.1.41; RXN-9527)
   no enzyme is linked to this step in the database
16. a 3-oxodecanoyl-[acp] + NADPH + H+ => a (3R)-3-hydroxydecanoyl-[acp] + NADP+ (EC 1.1.1.100; RXN-9528)
   no enzyme is linked to this step in the database
17. a (3R)-3-hydroxydecanoyl-[acp] => a (2E)-dec-2-enoyl-[acp] + H2O (EC 4.2.1.59; RXN-9655)
   no enzyme is linked to this step in the database
18. a (2E)-dec-2-enoyl-[acp] + NADH + H+ => a decanoyl-[acp] + NAD+ (EC 1.3.1.9; RXN-9660)
   no enzyme is linked to this step in the database
19. a decanoyl-[acp] + a malonyl-[acp] + H+ => a 3-oxododecanoyl-[acp] + CO2 + a soluble [acyl-carrier protein] (EC 2.3.1.179, 2.3.1.41; RXN-9531)
   no enzyme is linked to this step in the database
20. a 3-oxododecanoyl-[acp] + NADPH + H+ => a (3R)-3-hydroxydodecanoyl-[acp] + NADP+ (EC 1.1.1.100; RXN-9532)
   no enzyme is linked to this step in the database
21. a (3R)-3-hydroxydodecanoyl-[acp] => a (2E)-dodec-2-enoyl-[acp] + H2O (EC 4.2.1.59; RXN-9533)
   no enzyme is linked to this step in the database
22. a (2E)-dodec-2-enoyl-[acp] + NADH + H+ => a dodecanoyl-[acp] + NAD+ (EC 1.3.1.9; RXN-9661)
   no enzyme is linked to this step in the database
23. a dodecanoyl-[acp] + a malonyl-[acp] + H+ => a 3-oxotetradecanoyl-[acp] + CO2 + a soluble [acyl-carrier protein] (EC 2.3.1.41, 2.3.1.179; RXN-9535)
   no enzyme is linked to this step in the database
24. a 3-oxotetradecanoyl-[acp] + NADPH + H+ => a (3R)-3-hydroxytetradecanoyl-[acp] + NADP+ (EC 1.1.1.100; RXN-9536)
   no enzyme is linked to this step in the database
25. a (3R)-3-hydroxytetradecanoyl-[acp] => a (2E)-tetradec-2-enoyl-[acp] + H2O (EC 4.2.1.59; RXN-9537)
   no enzyme is linked to this step in the database
26. a (2E)-tetradec-2-enoyl-[acp] + NADH + H+ => a myristoyl-[acp] + NAD+ (EC 1.3.1.9; RXN-9662)
   no enzyme is linked to this step in the database
27. a myristoyl-[acp] + a malonyl-[acp] + H+ => a 3-oxohexadecanoyl-[acp] + CO2 + a soluble [acyl-carrier protein] (EC 2.3.1.179, 2.3.1.41; RXN-9539)
   no enzyme is linked to this step in the database
28. a 3-oxohexadecanoyl-[acp] + NADPH + H+ => a (3R)-3-hydroxyhexadecanoyl-[acp] + NADP+ (EC 1.1.1.100; RXN-9540)
   no enzyme is linked to this step in the database
29. a (3R)-3-hydroxyhexadecanoyl-[acp] => H2O + a (2E)-hexadec-2-enoyl-[acp] (EC 4.2.1.59; 4.2.1.61-RXN)
   no enzyme is linked to this step in the database
30. a (2E)-hexadec-2-enoyl-[acp] + NADH + H+ => a palmitoyl-[acp] + NAD+ (EC 1.3.1.9; RXN-9663)
   no enzyme is linked to this step in the database
31. a palmitoyl-[acp] + H2O => palmitate + a soluble [acyl-carrier protein] + H+ (EC 3.1.2.14; RXN-9549)
   no enzyme is linked to this step in the database
32. palmitate + coenzyme A + ATP => palmitoyl-CoA + diphosphate + AMP (EC 6.2.1.3; RXN-9623)
   enzyme: palmitate-CoA ligase, encoded by Prupe.3G007200, Prupe.3G195600, Prupe.5G118400, Prupe.6G325200, Prupe.8G000300, Prupe.8G108400, Prupe.1G155800, Prupe.3G046400, Prupe.1G499000, Prupe.8G108600, Prupe.8G108900, Prupe.3G211300
33. a dodecanoyl-[acp] + H2O => a soluble [acyl-carrier protein] + laurate + H+ (EC 3.1.2.21; 3.1.2.21-RXN)
   no enzyme is linked to this step in the database
   follows step 22
34. laurate + coenzyme A + ATP => lauroyl-CoA + diphosphate + AMP (EC 6.2.1.2, 6.2.1.3; RXN-16393)
   no enzyme is linked to this step in the database
[stearate biosynthesis II (bacteria and plants)]
35. a palmitoyl-[acp] + malonyl-CoA + H+ => a 3-oxooctadecanoyl-[acp] + CO2 + coenzyme A (EC 2.3.1.41; RXN-9632)
36. a 3-oxooctadecanoyl-[acp] + NADPH + H+ => a (3R)-3-hydroxyoctadecanoyl-[acp] + NADP+ (EC 1.1.1.100; RXN-9633)
37. a (3R)-3-hydroxyoctadecanoyl-[acp] => a (2E)-octadec-2-enoyl-[acp] + H2O (EC 4.2.1.59; RXN-9634)
38. a (2E)-octadec-2-enoyl-[acp] + NADH + H+ => a stearoyl-[acp] + NAD+ (EC 1.3.1.9; RXN-9635)
39. a stearoyl-[acp] + H2O => stearate + a soluble [acyl-carrier protein] + H+ (EC 3.1.2.14; RXN-9548)
40. stearate + coenzyme A + ATP => stearoyl-CoA + AMP + diphosphate (EC 6.2.1.3; RXN-16380)
[oleate biosynthesis I (plants)]
41. a stearoyl-[acp] + 2 reduced ferredoxin [iron-sulfur] cluster + dioxygen + 2 H+ => an oleoyl-[acp] + 2 oxidized ferredoxin [iron-sulfur] cluster + 2 H2O (EC 1.14.19.2; RXN-7903)
   enzyme: stearoyl-[acyl-carrier-protein] 9-desaturase, encoded by Prupe.1G203700, Prupe.6G365100, Prupe.6G365200, Prupe.8G018700
42. an oleoyl-[acp] + H2O => a soluble [acyl-carrier protein] + oleate + H+ (EC 3.1.2.14; 3.1.2.14-RXN)
   enzyme: Oleoyl-[acyl-carrier-protein] hydrolase, encoded by Prupe.5G148400, Prupe.3G074600, Prupe.7G234600, Prupe.1G319800, Prupe.3G074700, Prupe.8G199400
43. oleate + coenzyme A + ATP => oleoyl-CoA + AMP + diphosphate (EC 6.2.1.3; RXN-9644)
   enzyme: acyl-CoA synthetase, encoded by Prupe.3G007200, Prupe.3G195600, Prupe.5G118400, Prupe.6G325200, Prupe.8G000300, Prupe.8G108400, Prupe.1G155800, Prupe.3G046400, Prupe.1G499000, Prupe.8G108600, Prupe.8G108900, Prupe.3G211300

Genes (24): Prupe.6G048900, Prupe.5G075100, Prupe.3G007200, Prupe.3G195600, Prupe.5G118400, Prupe.6G325200, Prupe.8G000300, Prupe.8G108400, Prupe.1G155800, Prupe.3G046400, Prupe.1G499000, Prupe.8G108600, Prupe.8G108900, Prupe.3G211300, Prupe.1G203700, Prupe.6G365100, Prupe.6G365200, Prupe.8G018700, Prupe.5G148400, Prupe.3G074600, Prupe.7G234600, Prupe.1G319800, Prupe.3G074700, Prupe.8G199400

Identifier: PWY-5156
Pathway class: Fatty Acid Biosynthesis
Sub-pathways: palmitate biosynthesis II (bacteria and plants); oleate biosynthesis I (plants); fatty acid biosynthesis initiation I
Evidence in the reference record: computational

Summary (from the reference record of this pathway):
Fatty acid biosynthesis in plants mainly occurs in plastids, although mitochondria are also capable to synthesize fatty acids[PMID 14660674]. The active sites for fatty acid biosynthesis are photosynthetic leaf mesophyll cells, seeds, and oil-accumulating fruits. In plants, the initial condensation of an acetyl group and a malonyl group to give rise to acetoacetyl-ACP is carried out by the condensing enzyme isoform KAS III. The enzyme specifically uses the substrates acetyl-CoA and malonyl-ACP. There is no evidence for the existence, or physiological significance if exists, of a bacterial version of the initial condensation reaction, which utilizes acetyl-ACP and malonyl-ACP[PMID 12624762]. Acetoacetyl-ACP (a beta-ketoacyl-ACP) then enters the elongation cycle, composed of four reactions. One cycle extends the chain length of an acyl-ACP by two carbon units using malonyl-ACP as the carbon donor. The condensing enzyme isoforms KASI and KASII are responsible for elongation steps from C4 to C16, and from C16 to C18, respectively. Unlike their bacterial counterparts, plants KAS I and KAS II do not accept unsaturated acyl-ACP substrates. In most plants, the primary products of the fatty acid elongation cycle are 16:0-ACP and 18:0-ACP. The first double bond is then introduced to 18:0-ACP by delta9 18:0-ACP desaturase, which is ubiquitous to all plants. Additional double bonds are inserted to oleate and palmitate after they are incorporated into lipids (glycolipid desaturation, phospholipid desaturation). Plants also contain very long-chain fatty acids (chain length larger than 18). The additional chain elongation occurs via the very long chain fatty acid biosynthesis pathway (very long chain fatty acid biosynthesis I) located in the ER. Free fatty acids are released from acyl-ACPs and are exported out of plastids.
